RNA biosynthesis > RNA polymerase II-dependent transcription > RNA polymerase-II assembly and nuclear import > nuclear import factor (GPN3)
Oryza sativa Kitaake, MapMan bin assignment (PLAZA 5.0)

Identifier: 15.3.1.5
Parent bin: RNA biosynthesis > RNA polymerase II-dependent transcription > RNA polymerase-II assembly and nuclear import

Genes assigned to this bin (2):
- OsKitaake03g314400
- OsKitaake03g170800
